MapMan bin: Protein modification > hydroxylation
Species: Medicago truncatula
Database: MapMan bin assignment (PLAZA 5.0)
Identifier: 18.9
Parent bin: Protein modification
Child terms with annotated genes: Protein modification > hydroxylation > prolyl hydroxylase (17)

Protein modification > hydroxylation > prolyl hydroxylase (17):
- Medtr4g118560
- Medtr5g022960
- Medtr3g114670
- Medtr5g016090
- Medtr8g074810
- Medtr4g095370
- Medtr3g114590
- Medtr8g074830
- Medtr8g074870
- Medtr8g074890
- Medtr3g114610
- Medtr6g053720
- Medtr1g116810
- Medtr3g051200
- Medtr6g009440
- Medtr2g020800
- Medtr8g074880
